Cysteine and methionine metabolism - Anarhichas minor (spotted wolffish)
KEGG pathway amir00270
Organism: Anarhichas minor (spotted wolffish) (Eukaryotes > Animals > Fishes > other Teleostei)
Derived from the reference map by orthology, which does not show that the pathway is active here.
Only part of this genome's gene assignments is listed here.
Class: Metabolism > Amino acid metabolism

Cysteine and methionine are sulfur-containing amino acids. Cysteine is synthesized from serine through different pathways in different organism groups. In bacteria and plants, cysteine is converted from serine (via acetylserine) by transfer of hydrogen sulfide. In animals, methionine-derived homocysteine is used as sulfur source and its condensation product with serine (cystathionine) is converted to cysteine. Cysteine is metabolized to pyruvate in multiple routes. Methionine is an essential amino acid, which animals cannot synthesize. In bacteria and plants, methionine is synthesized from aspartate. S-Adenosylmethionine (SAM), synthesized from methionine and ATP, is a methyl group donor in many important transfer reactions including DNA methylation for regulation of gene expression. SAM may also be used to regenerate methionine in the methionine salvage pathway.

Methionine degradation (module M00035, partly present):
Step 1: L-Methionine => S-Adenosyl-L-methionine. Orthophosphate + Diphosphate + S-Adenosyl-L-methionine <=> ATP + L-Methionine + H2O (R00177, EC 2.5.1.6). Catalysed by S-adenosylmethionine synthetase: mat2al (142931636), mat1a (142932949), mat2aa (142947630), 142951412, mat2ab (142957310).
Step 2: S-Adenosyl-L-methionine => S-Adenosyl-L-homocysteine. Reaction R04858.
Step 3: S-Adenosyl-L-homocysteine => L-Homocysteine. S-Adenosyl-L-homocysteine + H2O <=> Adenosine + L-Homocysteine (R00192, EC 3.13.2.1). Catalysed by adenosylhomocysteinase: ahcyl1 (142949046), ahcy (142954852), 142970370, ahcyl2b (142970941).
Step 4: L-Serine + L-Homocysteine => L-Cystathionine. L-Serine + L-Homocysteine <=> L-Cystathionine + H2O (R01290, EC 4.2.1.22). Catalysed by cystathionine beta-synthase: cbsa (142952600).

Further reactions:
S-Adenosyl-L-methionine => S-Adenosylmethioninamine. S-Adenosyl-L-methionine + H+ <=> S-Adenosylmethioninamine + CO2 (R00178, EC 4.1.1.50). Catalysed by S-adenosylmethionine decarboxylase: amd1 (142942491).
S-Methyl-5-thio-D-ribose 1-phosphate <=> S-Methyl-5-thio-D-ribulose 1-phosphate (R04420, EC 5.3.1.23). Catalysed by methylthioribose-1-phosphate isomerase: mri1 (142948439).
S-Methyl-5-thio-D-ribulose 1-phosphate => 2,3-Diketo-5-methylthiopentyl-1-phosphate. S-Methyl-5-thio-D-ribulose 1-phosphate <=> 2,3-Diketo-5-methylthiopentyl-1-phosphate + H2O (R07392, EC 4.2.1.109). Catalysed by methylthioribulose-1-phosphate dehydratase: apip (142934215).
4-Methylthio-2-oxobutanoic acid => L-Methionine. 4-Methylthio-2-oxobutanoic acid + L-Glutamate <=> L-Methionine + 2-Oxoglutarate (R07396, EC 2.6.1.5). Catalysed by tyrosine aminotransferase: tat (142931743).
(S)-2-Aminobutanoate => gamma-L-Glutamyl-L-2-aminobutyrate. ATP + L-Glutamate + (S)-2-Aminobutanoate <=> ADP + Orthophosphate + gamma-L-Glutamyl-L-2-aminobutyrate (R10993, EC 6.3.2.2). Catalysed by glutamate---cysteine ligase catalytic subunit: gclc (142933045); glutamate---cysteine ligase regulatory subunit: gclm (142946528).
gamma-L-Glutamyl-L-2-aminobutyrate => Ophthalmate. ATP + gamma-L-Glutamyl-L-2-aminobutyrate + Glycine <=> ADP + Orthophosphate + Ophthalmate (R10994, EC 6.3.2.3). Catalysed by glutathione synthase: gss (142954452).
2-Oxobutanoate <=> (S)-2-Aminobutanoate. L-Alanine + 2-Oxobutanoate <=> Pyruvate + (S)-2-Aminobutanoate (R10992, EC 2.6.1.44). Catalysed by alanine-glyoxylate transaminase / (R)-3-amino-2-methylpropionate-pyruvate transaminase: 142959560.
3-Sulfino-L-alanine => 3-Sulfinylpyruvate. 3-Sulfino-L-alanine + 2-Oxoglutarate <=> 3-Sulfinylpyruvate + L-Glutamate (R02619, EC 2.6.1.1). Catalysed by aspartate aminotransferase, mitochondrial: 142969965.
Mercaptopyruvate => 3-Mercaptolactate. 3-Mercaptolactate + NAD+ <=> Mercaptopyruvate + NADH + H+ (R03104, EC 1.1.1.27). Catalysed by L-lactate dehydrogenase: ldhba (142931915), ldha (142947328), ldhbb (142947643).
L-Cysteine <=> Mercaptopyruvate. L-Cysteine + 2-Oxoglutarate <=> Mercaptopyruvate + Glutamate (R00896, EC 2.6.1.1). Catalysed by aspartate aminotransferase, mitochondrial: 142969965.
L-Cysteate <=> 3-Sulfopyruvate. L-Cysteate + 2-Oxoglutarate <=> 3-Sulfopyruvate + L-Glutamate (R02433, EC 2.6.1.1). Catalysed by aspartate aminotransferase, mitochondrial: 142969965.
O-Phospho-L-serine <=> 3-Phosphonooxypyruvate. O-Phospho-L-serine + 2-Oxoglutarate <=> 3-Phosphonooxypyruvate + L-Glutamate (R04173, EC 2.6.1.52). Catalysed by phosphoserine aminotransferase: psat1 (142957314).
(2R)-3-Sulfolactate <=> 3-Sulfopyruvate. (2R)-3-Sulfolactate + NAD+ <=> 3-Sulfopyruvate + NADH + H+ (R07136, EC 1.1.1.37). Catalysed by malate dehydrogenase: mdh2 (142938131).
